Organism: Pisum sativum

Inferred computationally, by protein orthology, from the curated rice pathway; names of forms and residue numbers follow that pathway's proteins.

Steps, following the curated links (steps without a link are placed after those that make their inputs):

Reaction 1: Xanthine dehydrogenase
Inputs: H2O + NAD+ [cytosol] + xanthine [cytosol]
Outputs: H+ [cytosol] + NADH [cytosol] + urate [cytosol]
Enzyme or catalyst: Psat5g286360 [cytosol], xanthine dehydrogenase activity (EC 1.17.1.4)
Where:
  xanthine = 9H-xanthine
  urate = 7,9-dihydro-1H-purine-2,6,8(3H)-trione
Leads to: step 2

Reaction 2: Urate oxidase
Inputs: H2O + O2 + urate [peroxisomal matrix]
Outputs: 5-hydroxyisouric acid [peroxisomal matrix] + H2O2 [peroxisomal matrix]
Enzyme or catalyst: Psat6g049120 [peroxisomal matrix], urate oxidase activity (EC 1.7.3.3)
Leads to: step 3

Reaction 3: Hydroxyisourate hydrolase
Inputs: H2O + 5-hydroxyisouric acid [peroxisomal matrix]
Outputs: 5-hydroxy-2-oxo-4-ureido-2,5-dihydro-1H imidazole-5-carboxylate [peroxisomal matrix]
Enzyme or catalyst: Psat4g207400 [peroxisomal matrix], hydroxyisourate hydrolase activity (EC 3.5.2.17)

Reaction 4: IMP dehydrogenase
Inputs: H2O + NAD+ [plastid stroma] + IMP [plastid stroma]
Outputs: NADH [plastid stroma] + XMP [plastid stroma]
Enzyme or catalyst: Homologues of CBS domain containing protein [plastid], IMP dehydrogenase activity (EC 1.1.1.205)
Where:
  XMP = 5'-xanthylate(2-)
  Homologues of CBS domain containing protein = any of Psat5g058880, Psat7g043320

Reaction 5: IMP dehydrogenase
Inputs: H2O + NAD+ [peroxisomal matrix] + IMP [peroxisomal matrix]
Outputs: NADH [peroxisomal matrix] + XMP [peroxisomal matrix]
Enzyme or catalyst: Psat3g088880 [peroxisomal matrix], IMP dehydrogenase activity (EC 1.1.1.205)

Members (6): Psat3g088880, Psat4g207400, Psat5g058880, Psat5g286360, Psat6g049120, Psat7g043320

These steps make up the pathway: Ureide biosynthesis
Plant Reactome R-PSA-1119407; GO: ureide biosynthetic process (GO:0010137)

Part of: Nucleotide metabolism